Organism: Georgenia soli. Proteins placed by automatic annotation (unreviewed entries).

Sub-pathway: chorismate from D-erythrose 4-phosphate and phosphoenolpyruvate
Step 1 of 7: 3-deoxy-7-phosphoheptulonate synthase (EC 2.5.1.54). Genes: ATJ97_0343 (A0A2A9EHZ5)
  D-erythrose 4-phosphate + phosphoenolpyruvate + H2O = 7-phospho-2-dehydro-3-deoxy-D-arabino-heptonate + phosphate [RHEA:14717]
Step 2 of 7: 3-dehydroquinate synthase (EC 4.2.3.4); shikimate kinase (EC 2.7.1.71). Genes: aroK (ATJ97_0451, A0A2A9EGL2)
  7-phospho-2-dehydro-3-deoxy-D-arabino-heptonate = 3-dehydroquinate + phosphate [RHEA:21968]
  shikimate + ATP = 3-phosphoshikimate + ADP + H(+) [RHEA:13121]
Step 3 of 7: 3-dehydroquinate dehydratase (EC 4.2.1.10). Genes: aroD (ATJ97_0926, A0A2A9EJP3)
  3-dehydroquinate = 3-dehydroshikimate + H2O [RHEA:21096]
Step 5 of 7: shikimate kinase (EC 2.7.1.71). Genes: aroK (ATJ97_0452, A0A2A9EGC9)
  shikimate + ATP = 3-phosphoshikimate + ADP + H(+) [RHEA:13121]
Step 6 of 7: 3-phosphoshikimate 1-carboxyvinyltransferase (EC 2.5.1.19). Genes: aroA (ATJ97_3187, A0A2A9EQX9)
  3-phosphoshikimate + phosphoenolpyruvate = 5-O-(1-carboxyvinyl)-3-phosphoshikimate + phosphate [RHEA:21256]
Step 7 of 7: chorismate synthase (EC 4.2.3.5). Genes: aroC (ATJ97_0450, A0A2A9EIA2)
  5-O-(1-carboxyvinyl)-3-phosphoshikimate = chorismate + phosphate [RHEA:21020]

Pathway: chorismate biosynthesis (metabolic intermediate biosynthesis) in Georgenia soli.
